Organism: Chenopodium quinoa
Source: MapMan bin assignment (MapMan store resource 546)

Genes assigned to this bin (8):
aur62005740-ra, aur62014300-ra, aur62025917-ra, aur62028821-ra, aur62029639-ra, aur62034093-ra, aur62038438-ra, aur62041181-ra

MapMan bin: Protein modification > phosphorylation > TKL protein kinase superfamily > LRR-VI protein kinase families > protein kinase (LRR-VI-1)
Identifier: 18.4.1.6.1
Parent bin: Protein modification > phosphorylation > TKL protein kinase superfamily > LRR-VI protein kinase families
